# Secondary metabolism > phenolics > flavonoid biosynthesis > flavonols > flavonol synthase

Organism: Sorghum bicolor
Source: MapMan bin assignment (PLAZA 5.0)

Genes assigned to this bin (1):
- Sobic.003G021700

Identifier: 9.2.2.6.1
Parent bin: Secondary metabolism > phenolics > flavonoid biosynthesis > flavonols
